Pathway: Peroxisome - Pseudoleptotrichia goodfellowii
KEGG pathway lgo04146
Organism: Pseudoleptotrichia goodfellowii (Prokaryotes > Bacteria > Fusobacteriota > Pseudoleptotrichia)
The steps and any description are KEGG's general ones. This genome's genes are matched to them by orthology.
Class: Cellular Processes > Transport and catabolism

Genes
  JCM16774_1466: AMP-dependent synthetase and ligase [K01897; EC 6.2.1.3]
  mvk (JCM16774_0475): mevalonate kinase [K00869; EC 2.7.1.36]
  JCM16774_1502: superoxide dismutase, Mn family protein [K04564; EC 1.15.1.1]
